Urea degradation in Aspergillus leporis

Class: Nitrogen metabolism. Proteins placed by automatic annotation (unreviewed entries).

Sub-pathway: CO(2) and NH(3) from urea (urease route)
Step 1 of 1: urease (EC 3.5.1.5). Genes: BDV29DRAFT_175123 (A0A5N5X2X2)
  urea + 2 H2O + H(+) = hydrogencarbonate + 2 NH4(+) [RHEA:20557]
